L-methionine biosynthesis via de novo pathway in Pseudomonas berkeleyensis

Class: Amino-acid biosynthesis. Proteins placed by automatic annotation (unreviewed entries).

Sub-pathway: L-homoserine from L-aspartate
Step 1 of 3: aspartate kinase (EC 2.7.2.4). Genes: HS968_09450 (A0A7G5DU40)
  L-aspartate + ATP = 4-phospho-L-aspartate + ADP [RHEA:23776]
Step 2 of 3: aspartate-semialdehyde dehydrogenase (EC 1.2.1.11). Genes: asd (HS968_14950, A0A7G5DHX2)
  L-aspartate 4-semialdehyde + phosphate + NADP(+) = 4-phospho-L-aspartate + NADPH + H(+) [RHEA:24284]
Step 3 of 3: homoserine dehydrogenase (EC 1.1.1.3). Genes: HS968_19810 (A0A7G5DKI5)
  L-homoserine + NAD(+) = L-aspartate 4-semialdehyde + NADH + H(+) [RHEA:15757]

Sub-pathway: O-succinyl-L-homoserine from L-homoserine
Step 1 of 1: homoserine O-succinyltransferase (EC 2.3.1.46). Genes: metXS (HS968_23425, A0A7G5DMF9)
  L-homoserine + succinyl-CoA = O-succinyl-L-homoserine + CoA [RHEA:22008]

Sub-pathway: L-homocysteine from O-succinyl-L-homoserine
Step 1 of 1. Genes: metZ (HS968_14900, A0A7G5DHW2)
  O-succinyl-L-homoserine + hydrogen sulfide = L-homocysteine + succinate [RHEA:27826]

Sub-pathway: L-methionine from L-homocysteine (MetE route)
Step 1 of 1: 5-methyltetrahydropteroyltriglutamate--homocysteine S-methyltransferase (EC 2.1.1.14). Genes: metE (HS968_10235, A0A7G5DUI2)
  5-methyltetrahydropteroyltri-L-glutamate + L-homocysteine = tetrahydropteroyltri-L-glutamate + L-methionine [RHEA:21196]

Sub-pathway: L-methionine from L-homocysteine (MetH route)
Step 1 of 1: methionine synthase (EC 2.1.1.13). Genes: metH (HS968_12845, A0A7G5DVW6)
  (6S)-5-methyl-5,6,7,8-tetrahydrofolate + L-homocysteine = (6S)-5,6,7,8-tetrahydrofolate + L-methionine [RHEA:11172]
